1-deoxy-D-xylulose 5-phosphate biosynthesis in Lutibacter profundi

Class: Metabolic intermediate biosynthesis. Proteins placed by automatic annotation (unreviewed entries).

Sub-pathway: 1-deoxy-D-xylulose 5-phosphate from D-glyceraldehyde 3-phosphate and pyruvate
Step 1 of 1: 1-deoxy-D-xylulose-5-phosphate synthase (EC 2.2.1.7). Genes: dxs (Lupro_07970, A0A0X8G708)
  D-glyceraldehyde 3-phosphate + pyruvate + H(+) = 1-deoxy-D-xylulose 5-phosphate + CO2 [RHEA:12605]
